# Protein modification > targeting peptide maturation > plastid > carboxy-terminal processing peptidase (CtpA)

Organism: Asparagus officinalis
Source: MapMan bin assignment (PLAZA 5.0)

Genes assigned to this bin (3):
- evm.TU.AsparagusV1_05.798.V1.1
- evm.TU.AsparagusV1_07.2000.V1.1
- evm.TU.AsparagusV1_07.2682.V1.1

Identifier: 18.11.3.3
Parent bin: Protein modification > targeting peptide maturation > plastid
